A KEGG organism pathway
Organism: Fusobacterium hominis (Prokaryotes > Bacteria > Fusobacteriota > Fusobacterium)
Derived from the reference map by orthology, which does not show that the pathway is active here.

Reactions
* LL-2,6-Diaminoheptanedioate <=> meso-2,6-Diaminoheptanedioate (R02735, EC 5.1.1.7). Catalysed by diaminopimelate epimerase: H9Q81_03505.
* meso-2,6-Diaminoheptanedioate => L-Lysine. meso-2,6-Diaminoheptanedioate <=> L-Lysine + CO2 (R00451, EC 4.1.1.20). Catalysed by diaminopimelate decarboxylase: lysA (H9Q81_03510).
* N-Succinyl-LL-2,6-diaminoheptanedioate => LL-2,6-Diaminoheptanedioate. N-Succinyl-LL-2,6-diaminoheptanedioate + H2O <=> Succinate + LL-2,6-Diaminoheptanedioate (R02734, EC 3.5.1.18). Catalysed by succinyl-diaminopimelate desuccinylase: pepV (H9Q81_03940), pepV (H9Q81_06500).
* meso-2,6-Diaminoheptanedioate => UDP-N-acetylmuramoyl-L-alanyl-gamma-D-glutamyl-meso-2,6-diaminopimelate. ATP + UDP-N-acetylmuramoyl-L-alanyl-D-glutamate + meso-2,6-Diaminoheptanedioate <=> ADP + Orthophosphate + UDP-N-acetylmuramoyl-L-alanyl-gamma-D-glutamyl-meso-2,6-diaminopimelate (R02788, EC 6.3.2.13). Catalysed by UDP-N-acetylmuramoyl-L-alanyl-D-glutamate--2,6-diaminopimelate ligase: H9Q81_09770.
* UDP-N-acetylmuramoyl-L-alanyl-gamma-D-glutamyl-meso-2,6-diaminopimelate => UDP-N-acetylmuramoyl-L-alanyl-D-glutamyl-6-carboxy-L-lysyl-D-alanyl-D-alanine. ATP + UDP-N-acetylmuramoyl-L-alanyl-gamma-D-glutamyl-meso-2,6-diaminopimelate + D-Alanyl-D-alanine <=> ADP + Orthophosphate + UDP-N-acetylmuramoyl-L-alanyl-D-glutamyl-6-carboxy-L-lysyl-D-alanyl-D-alanine (R04617, EC 6.3.2.10). Catalysed by UDP-N-acetylmuramoyl-tripeptide--D-alanyl-D-alanine ligase: H9Q81_08145.

The pathway described above: Lysine biosynthesis - Fusobacterium hominis
KEGG pathway fho00300
Class: Metabolism > Amino acid metabolism
